Clusters of the STRING functional association network
Organism: Triticum urartu

RNA polymerase II general transcription initiation factor activity, and TFIID subunit TAF5, NTD2 domain: TRIUR3_31414, TRIUR3_31176, TRIUR3_06005, TRIUR3_02881, T1M9H2_TRIUA
EGF domain, unclasssified subfamily, and Calmodulin-dependent protein kinase activity: TRIUR3_31298, TRIUR3_34720, T1LQ24_TRIUA, T1M4R9_TRIUA, T1MCT4_TRIUA
Nuclear cyclin-dependent protein kinase holoenzyme complex, and Phosphorylation of RNA polymerase II C-terminal domain: TRIUR3_31251, TRIUR3_30328, TRIUR3_26797, TRIUR3_11792, TRIUR3_24089, TRIUR3_04156, TRIUR3_23499, TRIUR3_10062, TRIUR3_10774, TRIUR3_17335, TRIUR3_21935, T1LT34_TRIUA, T1LXN1_TRIUA, T1N5K9_TRIUA, T1N6Y8_TRIUA
Nuclear cyclin-dependent protein kinase holoenzyme complex, and Phosphorylation of RNA polymerase II C-terminal domain: TRIUR3_30328, TRIUR3_11792, TRIUR3_24089, TRIUR3_04156, TRIUR3_10062, TRIUR3_10774, TRIUR3_21935, T1N5K9_TRIUA, T1N6Y8_TRIUA
RNA Polymerase III Transcription, and RNA Polymerase I Transcription Initiation: TRIUR3_12142, TRIUR3_34076, TRIUR3_35111, TRIUR3_08966, TRIUR3_15912, TRIUR3_08655, TRIUR3_17393, TRIUR3_21312, TRIUR3_13677, TRIUR3_06781, TRIUR3_06265, TRIUR3_21175, TRIUR3_26058, TRIUR3_06085, TRIUR3_06313, TRIUR3_11829, TRIUR3_32346, TRIUR3_18434, TRIUR3_10048, TRIUR3_05492, TRIUR3_20843, TRIUR3_06084, TRIUR3_18864, TRIUR3_15317, TRIUR3_06780, TRIUR3_33416, TRIUR3_27365, TRIUR3_12909, TRIUR3_25019, TRIUR3_25018, TRIUR3_25292, TRIUR3_30537, TRIUR3_18594, TRIUR3_13880, TRIUR3_29275, TRIUR3_07481, TRIUR3_02342, TRIUR3_04878, TRIUR3_26115, TRIUR3_12357, TRIUR3_15791, TRIUR3_10049, TRIUR3_25120, TRIUR3_12127, TRIUR3_19554, TRIUR3_12118, T1LFL5_TRIUA, T1LNM5_TRIUA, T1LYW1_TRIUA, T1M621_TRIUA, T1MB02_TRIUA, T1MLF5_TRIUA, T1MMN0_TRIUA, T1MXW6_TRIUA, T1N2U9_TRIUA, T1NEF3_TRIUA, T1NH88_TRIUA, T1NNQ3_TRIUA
RNA Polymerase III Transcription, and RNA Polymerase I Transcription Initiation: TRIUR3_35111, TRIUR3_08966, TRIUR3_15912, TRIUR3_08655, TRIUR3_17393, TRIUR3_21312, TRIUR3_13677, TRIUR3_06781, TRIUR3_06265, TRIUR3_21175, TRIUR3_26058, TRIUR3_06085, TRIUR3_06313, TRIUR3_11829, TRIUR3_32346, TRIUR3_18434, TRIUR3_10048, TRIUR3_05492, TRIUR3_20843, TRIUR3_06084, TRIUR3_18864, TRIUR3_15317, TRIUR3_06780, TRIUR3_33416, TRIUR3_27365, TRIUR3_25019, TRIUR3_25018, TRIUR3_25292, TRIUR3_18594, TRIUR3_13880, TRIUR3_29275, TRIUR3_07481, TRIUR3_02342, TRIUR3_04878, TRIUR3_26115, TRIUR3_12357, TRIUR3_15791, TRIUR3_10049, TRIUR3_12127, TRIUR3_19554, TRIUR3_12118, T1LFL5_TRIUA, T1LNM5_TRIUA, T1LYW1_TRIUA, T1M621_TRIUA, T1MB02_TRIUA, T1MLF5_TRIUA, T1MMN0_TRIUA, T1MXW6_TRIUA, T1N2U9_TRIUA, T1NEF3_TRIUA, T1NH88_TRIUA, T1NNQ3_TRIUA
RNA Polymerase III Transcription, and RNA polymerase I specific transcription initiation factor RRN3: TRIUR3_35111, TRIUR3_08966, TRIUR3_08655, TRIUR3_17393, TRIUR3_21312, TRIUR3_13677, TRIUR3_06781, TRIUR3_06265, TRIUR3_21175, TRIUR3_26058, TRIUR3_06085, TRIUR3_06313, TRIUR3_32346, TRIUR3_18434, TRIUR3_10048, TRIUR3_20843, TRIUR3_06084, TRIUR3_18864, TRIUR3_15317, TRIUR3_06780, TRIUR3_33416, TRIUR3_27365, TRIUR3_25019, TRIUR3_25018, TRIUR3_18594, TRIUR3_13880, TRIUR3_29275, TRIUR3_07481, TRIUR3_02342, TRIUR3_04878, TRIUR3_26115, TRIUR3_12357, TRIUR3_15791, TRIUR3_10049, TRIUR3_12127, TRIUR3_19554, T1LFL5_TRIUA, T1LNM5_TRIUA, T1LYW1_TRIUA, T1M621_TRIUA, T1MB02_TRIUA, T1MLF5_TRIUA, T1MMN0_TRIUA, T1MXW6_TRIUA, T1N2U9_TRIUA, T1NEF3_TRIUA, T1NH88_TRIUA, T1NNQ3_TRIUA
RNA Polymerase III Transcription: TRIUR3_35111, TRIUR3_08966, TRIUR3_08655, TRIUR3_17393, TRIUR3_21312, TRIUR3_06781, TRIUR3_06265, TRIUR3_21175, TRIUR3_26058, TRIUR3_06085, TRIUR3_06313, TRIUR3_32346, TRIUR3_18434, TRIUR3_10048, TRIUR3_20843, TRIUR3_06084, TRIUR3_18864, TRIUR3_06780, TRIUR3_33416, TRIUR3_27365, TRIUR3_25019, TRIUR3_25018, TRIUR3_18594, TRIUR3_13880, TRIUR3_29275, TRIUR3_07481, TRIUR3_02342, TRIUR3_04878, TRIUR3_26115, TRIUR3_12357, TRIUR3_15791, TRIUR3_10049, TRIUR3_12127, TRIUR3_19554, T1LFL5_TRIUA, T1LYW1_TRIUA, T1M621_TRIUA, T1MB02_TRIUA, T1MLF5_TRIUA, T1N2U9_TRIUA, T1NEF3_TRIUA, T1NH88_TRIUA, T1NNQ3_TRIUA
RNA Polymerase III Transcription: TRIUR3_35111, TRIUR3_08966, TRIUR3_17393, TRIUR3_21312, TRIUR3_06781, TRIUR3_21175, TRIUR3_06313, TRIUR3_32346, TRIUR3_10048, TRIUR3_06084, TRIUR3_06780, TRIUR3_27365, TRIUR3_25019, TRIUR3_25018, TRIUR3_13880, TRIUR3_07481, TRIUR3_12357, TRIUR3_15791, TRIUR3_10049, TRIUR3_12127, TRIUR3_19554, T1LFL5_TRIUA, T1LYW1_TRIUA, T1MB02_TRIUA, T1N2U9_TRIUA, T1NEF3_TRIUA
RNA Polymerase III Transcription: TRIUR3_35111, TRIUR3_08966, TRIUR3_21175, TRIUR3_06313, TRIUR3_32346, TRIUR3_27365, TRIUR3_25018, TRIUR3_12357, TRIUR3_15791, TRIUR3_10049, T1LYW1_TRIUA, T1N2U9_TRIUA, T1NEF3_TRIUA
Mixed, incl. DNA-directed RNA polymerase III subunit RPC3, and DNA-directed RNA polymerase III subunit Rpc5: TRIUR3_27365, TRIUR3_12357, TRIUR3_15791, TRIUR3_10049, T1N2U9_TRIUA
RNA Polymerase III Transcription Initiation From Type 1 Promoter: TRIUR3_17393, TRIUR3_21312, TRIUR3_06781, TRIUR3_10048, TRIUR3_06084, TRIUR3_25019, TRIUR3_13880, TRIUR3_07481, TRIUR3_12127, TRIUR3_19554, T1LFL5_TRIUA
RNA polymerase III complex: TRIUR3_17393, TRIUR3_21312, TRIUR3_10048, TRIUR3_12127, TRIUR3_19554, T1LFL5_TRIUA
Growth factor receptor cysteine-rich domain superfamily, and Peptidyl-serine modification: TRIUR3_16205, TRIUR3_19988, TRIUR3_30502, TRIUR3_13220, T1NM84_TRIUA
RNA Polymerase I Transcription Initiation, and RNA polymerase Rpb2, domain 5: TRIUR3_08655, TRIUR3_06265, TRIUR3_26058, TRIUR3_06085, TRIUR3_18434, TRIUR3_20843, TRIUR3_18864, TRIUR3_33416, TRIUR3_18594, TRIUR3_29275, TRIUR3_02342, TRIUR3_04878, TRIUR3_26115, T1M621_TRIUA, T1MLF5_TRIUA, T1NH88_TRIUA, T1NNQ3_TRIUA
RNA polymerase I complex, and Nudix N-terminal: TRIUR3_06265, TRIUR3_26058, TRIUR3_06085, TRIUR3_18434, TRIUR3_33416, TRIUR3_18594, TRIUR3_29275, TRIUR3_04878, TRIUR3_26115, T1M621_TRIUA
RNA polymerase I complex: TRIUR3_26058, TRIUR3_18434, TRIUR3_33416, TRIUR3_18594, T1M621_TRIUA
Mixed, incl. SPOC domain, and Sulfite exporter TauE/SafE: TRIUR3_22775, TRIUR3_18274, TRIUR3_13143, TRIUR3_29515, TRIUR3_17116, TRIUR3_18111, TRIUR3_02482, TRIUR3_25321, TRIUR3_09961, TRIUR3_00545, TRIUR3_19717, T1M016_TRIUA, T1M057_TRIUA, T1MHA5_TRIUA, T1MNK8_TRIUA, T1N4I8_TRIUA, T1NKK1_TRIUA
Mixed, incl. ISWI-type complex, and SPOC domain: TRIUR3_22775, TRIUR3_13143, TRIUR3_29515, TRIUR3_17116, TRIUR3_18111, TRIUR3_02482, TRIUR3_25321, T1M016_TRIUA, T1MHA5_TRIUA, T1MNK8_TRIUA, T1N4I8_TRIUA
Mixed, incl. ISWI-type complex, and Maintenance of rDNA: TRIUR3_22775, TRIUR3_29515, TRIUR3_25321, T1M016_TRIUA, T1MHA5_TRIUA, T1MNK8_TRIUA
SPOC domain, and Sulfite exporter TauE/SafE: TRIUR3_18274, TRIUR3_09961, TRIUR3_00545, TRIUR3_19717, T1M057_TRIUA, T1NKK1_TRIUA
Mixed, incl. Glycosyl hydrolases family 17, and SWIB/MDM2 domain: TRIUR3_25273, TRIUR3_20403, TRIUR3_27496, TRIUR3_29220, TRIUR3_14319, TRIUR3_19853, TRIUR3_32553, TRIUR3_09272, TRIUR3_16623, TRIUR3_07101, TRIUR3_16622, TRIUR3_13931, TRIUR3_21019, TRIUR3_06417, TRIUR3_22894, TRIUR3_23070, TRIUR3_17478, TRIUR3_25936, TRIUR3_30242, TRIUR3_02850, TRIUR3_04856, TRIUR3_03310, TRIUR3_06268, TRIUR3_14108, TRIUR3_25670, TRIUR3_24574, TRIUR3_04232, TRIUR3_14067, TRIUR3_01809, TRIUR3_09865, TRIUR3_24457, TRIUR3_11962, TRIUR3_34271, TRIUR3_12043, TRIUR3_16576, TRIUR3_09478, TRIUR3_13584, TRIUR3_14066, TRIUR3_10018, TRIUR3_12120, TRIUR3_34564, TRIUR3_20576, TRIUR3_23403, TRIUR3_20131, TRIUR3_21153, TRIUR3_27137, TRIUR3_01472, TRIUR3_18710, TRIUR3_04174, TRIUR3_03311, TRIUR3_22372, T1L8X5_TRIUA, T1LQ59_TRIUA, T1M3R5_TRIUA, T1MIN3_TRIUA, T1MPM9_TRIUA, T1MT29_TRIUA, T1NIF5_TRIUA, T1NNN3_TRIUA
Glycosyl hydrolases family 17, and SWIB/MDM2 domain: TRIUR3_25273, TRIUR3_20403, TRIUR3_27496, TRIUR3_29220, TRIUR3_14319, TRIUR3_32553, TRIUR3_09272, TRIUR3_16623, TRIUR3_16622, TRIUR3_13931, TRIUR3_21019, TRIUR3_06417, TRIUR3_23070, TRIUR3_17478, TRIUR3_25936, TRIUR3_30242, TRIUR3_02850, TRIUR3_04856, TRIUR3_03310, TRIUR3_06268, TRIUR3_14108, TRIUR3_25670, TRIUR3_24574, TRIUR3_04232, TRIUR3_14067, TRIUR3_01809, TRIUR3_24457, TRIUR3_11962, TRIUR3_34271, TRIUR3_12043, TRIUR3_16576, TRIUR3_09478, TRIUR3_13584, TRIUR3_14066, TRIUR3_10018, TRIUR3_12120, TRIUR3_34564, TRIUR3_20576, TRIUR3_23403, TRIUR3_20131, TRIUR3_21153, TRIUR3_27137, TRIUR3_01472, TRIUR3_18710, TRIUR3_04174, TRIUR3_03311, TRIUR3_22372, T1L8X5_TRIUA, T1LQ59_TRIUA, T1M3R5_TRIUA, T1MIN3_TRIUA, T1MPM9_TRIUA, T1MT29_TRIUA, T1NIF5_TRIUA
Glycosyl hydrolases family 17, and SWIB/MDM2 domain: TRIUR3_25273, TRIUR3_20403, TRIUR3_27496, TRIUR3_29220, TRIUR3_14319, TRIUR3_32553, TRIUR3_09272, TRIUR3_16623, TRIUR3_16622, TRIUR3_13931, TRIUR3_21019, TRIUR3_06417, TRIUR3_23070, TRIUR3_17478, TRIUR3_25936, TRIUR3_30242, TRIUR3_02850, TRIUR3_03310, TRIUR3_06268, TRIUR3_14108, TRIUR3_25670, TRIUR3_24574, TRIUR3_04232, TRIUR3_14067, TRIUR3_01809, TRIUR3_24457, TRIUR3_11962, TRIUR3_34271, TRIUR3_12043, TRIUR3_16576, TRIUR3_09478, TRIUR3_13584, TRIUR3_14066, TRIUR3_10018, TRIUR3_12120, TRIUR3_20576, TRIUR3_23403, TRIUR3_27137, TRIUR3_01472, TRIUR3_18710, TRIUR3_04174, TRIUR3_03311, TRIUR3_22372, T1L8X5_TRIUA, T1LQ59_TRIUA, T1M3R5_TRIUA, T1MIN3_TRIUA, T1MT29_TRIUA, T1NIF5_TRIUA
SWIB/MDM2 domain, and Glycosyl hydrolases family 17: TRIUR3_25273, TRIUR3_20403, TRIUR3_27496, TRIUR3_29220, TRIUR3_14319, TRIUR3_09272, TRIUR3_16623, TRIUR3_16622, TRIUR3_13931, TRIUR3_21019, TRIUR3_06417, TRIUR3_23070, TRIUR3_17478, TRIUR3_25936, TRIUR3_30242, TRIUR3_02850, TRIUR3_03310, TRIUR3_14108, TRIUR3_25670, TRIUR3_24574, TRIUR3_04232, TRIUR3_14067, TRIUR3_01809, TRIUR3_24457, TRIUR3_11962, TRIUR3_34271, TRIUR3_12043, TRIUR3_16576, TRIUR3_09478, TRIUR3_13584, TRIUR3_14066, TRIUR3_10018, TRIUR3_12120, TRIUR3_20576, TRIUR3_23403, TRIUR3_27137, TRIUR3_01472, TRIUR3_18710, TRIUR3_04174, T1L8X5_TRIUA, T1LQ59_TRIUA, T1MIN3_TRIUA, T1MT29_TRIUA, T1NIF5_TRIUA
Mixed, incl. MAP kinase kinase kinase activity, and Receptor-like kinase WAK-like: TRIUR3_33630, TRIUR3_08830, TRIUR3_19912, T1LDY8_TRIUA, T1NIX0_TRIUA
Mixed, incl. SWIB/MDM2 domain, and SWIRM-associated region 1: TRIUR3_25273, TRIUR3_27496, TRIUR3_29220, TRIUR3_14319, TRIUR3_09272, TRIUR3_16623, TRIUR3_16622, TRIUR3_13931, TRIUR3_21019, TRIUR3_06417, TRIUR3_23070, TRIUR3_17478, TRIUR3_25936, TRIUR3_30242, TRIUR3_14108, TRIUR3_24574, TRIUR3_04232, TRIUR3_14067, TRIUR3_01809, TRIUR3_24457, TRIUR3_11962, TRIUR3_34271, TRIUR3_12043, TRIUR3_16576, TRIUR3_09478, TRIUR3_13584, TRIUR3_14066, TRIUR3_10018, TRIUR3_12120, TRIUR3_20576, TRIUR3_23403, TRIUR3_27137, TRIUR3_01472, TRIUR3_18710, TRIUR3_04174, T1L8X5_TRIUA, T1LQ59_TRIUA, T1MT29_TRIUA, T1NIF5_TRIUA
Mixed, incl. SWIB/MDM2 domain, and SWIRM-associated region 1: TRIUR3_27496, TRIUR3_29220, TRIUR3_14319, TRIUR3_09272, TRIUR3_16623, TRIUR3_16622, TRIUR3_13931, TRIUR3_21019, TRIUR3_06417, TRIUR3_17478, TRIUR3_14108, TRIUR3_24574, TRIUR3_04232, TRIUR3_14067, TRIUR3_01809, TRIUR3_24457, TRIUR3_11962, TRIUR3_12043, TRIUR3_16576, TRIUR3_09478, TRIUR3_13584, TRIUR3_14066, TRIUR3_10018, TRIUR3_12120, TRIUR3_20576, TRIUR3_27137, TRIUR3_01472, TRIUR3_18710, TRIUR3_04174, T1L8X5_TRIUA, T1LQ59_TRIUA, T1MT29_TRIUA, T1NIF5_TRIUA
Mixed, incl. SWIB/MDM2 domain, and SWIRM-associated region 1: TRIUR3_27496, TRIUR3_29220, TRIUR3_14319, TRIUR3_09272, TRIUR3_16623, TRIUR3_16622, TRIUR3_13931, TRIUR3_21019, TRIUR3_06417, TRIUR3_17478, TRIUR3_14108, TRIUR3_24574, TRIUR3_14067, TRIUR3_24457, TRIUR3_12043, TRIUR3_16576, TRIUR3_09478, TRIUR3_13584, TRIUR3_14066, TRIUR3_12120, TRIUR3_20576, TRIUR3_27137, TRIUR3_01472, TRIUR3_18710, TRIUR3_04174, T1LQ59_TRIUA, T1MT29_TRIUA, T1NIF5_TRIUA
Mixed, incl. SWI/SNF complex, and GYF domain: TRIUR3_27496, TRIUR3_29220, TRIUR3_14319, TRIUR3_09272, TRIUR3_16623, TRIUR3_16622, TRIUR3_13931, TRIUR3_06417, TRIUR3_14108, TRIUR3_24574, TRIUR3_14067, TRIUR3_24457, TRIUR3_12043, TRIUR3_16576, TRIUR3_09478, TRIUR3_14066, TRIUR3_12120, TRIUR3_20576, TRIUR3_18710, TRIUR3_04174, T1LQ59_TRIUA, T1MT29_TRIUA, T1NIF5_TRIUA
Mixed, incl. SWI/SNF complex, and GYF domain: TRIUR3_29220, TRIUR3_09272, TRIUR3_16623, TRIUR3_16622, TRIUR3_13931, TRIUR3_06417, TRIUR3_14108, TRIUR3_24574, TRIUR3_14067, TRIUR3_24457, TRIUR3_16576, TRIUR3_14066, TRIUR3_20576, TRIUR3_18710, T1LQ59_TRIUA, T1MT29_TRIUA, T1NIF5_TRIUA
Mixed, incl. SWI/SNF complex, and Plus-3 domain: TRIUR3_29220, TRIUR3_09272, TRIUR3_16623, TRIUR3_06417, TRIUR3_14108, TRIUR3_24574, TRIUR3_24457, TRIUR3_20576, TRIUR3_18710, T1LQ59_TRIUA, T1MT29_TRIUA
SWI/SNF complex, and Snf2, ATP coupling domain: TRIUR3_29220, TRIUR3_09272, TRIUR3_06417, TRIUR3_24574, TRIUR3_24457
Mixed, incl. Growth factor receptor cysteine-rich domain superfamily, and PapD-like superfamily: TRIUR3_06493, TRIUR3_06479, T1L9H0_TRIUA, T1LAD8_TRIUA, T1N5J9_TRIUA
Mixed, incl. Nuclear Receptor transcription pathway, and ABC transporter A: TRIUR3_21991, TRIUR3_02273, TRIUR3_29108, TRIUR3_21990, TRIUR3_19435, TRIUR3_34488, TRIUR3_07421, TRIUR3_23258, TRIUR3_04649, TRIUR3_28895, TRIUR3_04648, TRIUR3_04647, TRIUR3_07752, TRIUR3_13488, TRIUR3_12914, TRIUR3_21807, TRIUR3_12818, TRIUR3_35158, TRIUR3_20135, TRIUR3_04597, TRIUR3_09503, TRIUR3_31774, TRIUR3_15977, TRIUR3_20949, TRIUR3_02274, TRIUR3_20602, TRIUR3_24233, TRIUR3_23542, TRIUR3_09193, TRIUR3_14405, TRIUR3_34567, TRIUR3_29143, TRIUR3_29610, TRIUR3_03916, TRIUR3_18984, TRIUR3_25965, TRIUR3_27358, TRIUR3_00571, TRIUR3_27014, TRIUR3_14867, T1LDX7_TRIUA, T1LQP0_TRIUA, T1LY15_TRIUA, T1LY66_TRIUA, T1M9T2_TRIUA, T1MNN7_TRIUA, T1MQX5_TRIUA, T1MS06_TRIUA, T1N705_TRIUA, T1N7W5_TRIUA, T1NF42_TRIUA, T1NGF3_TRIUA, T1NGZ6_TRIUA, T1NPK1_TRIUA
Mixed, incl. Nuclear Receptor transcription pathway, and ABC transporter A: TRIUR3_21991, TRIUR3_02273, TRIUR3_29108, TRIUR3_21990, TRIUR3_19435, TRIUR3_34488, TRIUR3_07421, TRIUR3_23258, TRIUR3_04649, TRIUR3_28895, TRIUR3_04648, TRIUR3_04647, TRIUR3_07752, TRIUR3_13488, TRIUR3_12914, TRIUR3_21807, TRIUR3_12818, TRIUR3_35158, TRIUR3_04597, TRIUR3_09503, TRIUR3_31774, TRIUR3_15977, TRIUR3_20949, TRIUR3_02274, TRIUR3_20602, TRIUR3_24233, TRIUR3_23542, TRIUR3_09193, TRIUR3_14405, TRIUR3_29143, TRIUR3_29610, TRIUR3_03916, TRIUR3_18984, TRIUR3_25965, TRIUR3_00571, TRIUR3_27014, TRIUR3_14867, T1LDX7_TRIUA, T1LQP0_TRIUA, T1LY15_TRIUA, T1LY66_TRIUA, T1M9T2_TRIUA, T1MNN7_TRIUA, T1MQX5_TRIUA, T1MS06_TRIUA, T1N7W5_TRIUA, T1NF42_TRIUA, T1NGF3_TRIUA, T1NPK1_TRIUA
Mixed, incl. Transcription factor AIG1-like, and Nuclear Receptor transcription pathway: TRIUR3_29108, TRIUR3_19435, TRIUR3_34488, TRIUR3_07421, TRIUR3_04647, TRIUR3_13488, TRIUR3_21807, TRIUR3_12818, TRIUR3_15977, TRIUR3_20602, TRIUR3_24233, TRIUR3_23542, TRIUR3_09193, TRIUR3_14405, TRIUR3_03916, TRIUR3_18984, TRIUR3_25965, TRIUR3_00571, TRIUR3_27014, T1LDX7_TRIUA, T1LY15_TRIUA, T1LY66_TRIUA, T1M9T2_TRIUA, T1NF42_TRIUA
Mixed, incl. Transcription factor AIG1-like, and Nuclear Receptor transcription pathway: TRIUR3_19435, TRIUR3_34488, TRIUR3_07421, TRIUR3_04647, TRIUR3_21807, TRIUR3_12818, TRIUR3_15977, TRIUR3_20602, TRIUR3_24233, TRIUR3_23542, TRIUR3_09193, TRIUR3_14405, TRIUR3_18984, TRIUR3_25965, TRIUR3_00571, TRIUR3_27014, T1LDX7_TRIUA, T1LY15_TRIUA, T1M9T2_TRIUA
Mixed, incl. Transcription factor AIG1-like, and Basic leucine-zipper C terminal: TRIUR3_34488, TRIUR3_07421, TRIUR3_21807, TRIUR3_12818, TRIUR3_15977, TRIUR3_20602, TRIUR3_24233, TRIUR3_09193, TRIUR3_14405, TRIUR3_18984, TRIUR3_25965, TRIUR3_00571, TRIUR3_27014, T1M9T2_TRIUA
Mixed, incl. Protein-arginine omega-N asymmetric methyltransferase activity, and Positive regulation of transcription from RNA polymerase II promoter involved in unfolded protein response: TRIUR3_34488, TRIUR3_21807, TRIUR3_15977, TRIUR3_18984, TRIUR3_00571, TRIUR3_27014
